MapMan bin: Protein modification > phosphorylation > TKL protein kinase superfamily > protein kinase (Extensin)
Species: Lonicera japonica
Database: MapMan bin assignment (PLAZA 5.0)
Identifier: 18.4.1.18
Parent bin: Protein modification > phosphorylation > TKL protein kinase superfamily

Genes assigned to this bin (2):
- Lj7A676T39
- Lj8C100T14
